DTTP biosynthesis in Semnornis frantzii

Class: Pyrimidine metabolism. Proteins placed by automatic annotation (unreviewed entries).

Member: thymidylate synthase (EC 2.1.1.45). Genes: Tyms (SEMFRA_R06074, A0A7L2IJW0)
  dUMP + (6R)-5,10-methylene-5,6,7,8-tetrahydrofolate = 7,8-dihydrofolate + dTMP [RHEA:12104]
